Carbon fixation pathways in prokaryotes - Dyella telluris
KEGG pathway dtl00720
Organism: Dyella telluris (Prokaryotes > Bacteria > other Gammaproteobacteria > Dyella)
Genes are placed on KEGG's reference pathway by orthology. The organism may not use every step.
Class: Metabolism > Energy metabolism

Carbon fixation is an important pathway for autotrophs living in various environments. Plants and cyanobacteria fix CO2 as organic compounds using solar energy mainly by the reductive pentose phosphate cycle (also called Calvin cycle, Calvin-Benson cycle, or Calvin-Benson-Bassham cycle). There are, at least, five additional carbon fixation pathways known to exist in autotrophic bacteria and archaea, which differ in reducing compounds, energy source, and oxygen sensitivity of enzymes. (i) The reductive citric acid cycle (Arnon-Buchanan cycle) is found in microaerophiles and anaerobes, such as green sulfur bacteria. In one complete turn of this cycle, four molecules of CO2 are fixed by the enzymes that are sensitive to oxygen, resulting in the production of one molecule of oxaloacetate, which is itself an intermediate of the cycle. (ii) The reductive acetyl-CoA pathway (Wood-Ljungdahl pathway) is found in strictly anaerobic bacteria and archaea (Proteobacteria, Planctomycetes, Spirochaetes, and Euryarchaeota), some of which are methane-forming. A bifunctional enzyme, carbon monoxide dehydrogenase/acetyl-CoA synthase, catalyzes the reactions from CO2 to CO and from CO2 to a methyl group, and then to generate acetyl-CoA. (iii) The 3-hydroxypropionate bicycle is found in some green non-sulphur bacteria of the family Chloroflexaceae. In one complete turn of this bicycle, three molecules of bicarbonate are converted into one molecule of pyruvate. In addition, this bicycle provides the secondary benefit of useful intermediates for biosynthesis: acetyl-CoA, glyoxylate, and succinyl-CoA. (iv) The hydroxypropionate-hydroxybutyrate cycle is found in aerobic Crenarchaeota, Acidianus, Metallosphaera, and Sulfolobales. Some of the intermediates and the carboxylation reactions are the same as in the 3-hydroxypropionate bicycle. One complete turn of this cycle generates two molecules of acetyl-CoA, one of which is reutilized in the the cycle and the other is removed for cell material biosynthesis. (v) The dicarboxylate-hydroxybutyrate cycle was named after its intermediates: succinate (a kind of dicarboxylate) and hydroxybutyrate. This cycle has been found only in Ignicoccus hospitals, a strictly anaerobic hyperthermophilic archaea. Recent genome study suggests that this cycle may exist in Desulfurococcales (to which Ignicoccus belongs) and Thermoproteales (a taxon close to the origin of archaea). The first half of the cycle, from acetyl-CoA to succinate-CoA, corresponds to the reductive citric acid cycle and the latter half of the cycle, from succinate-CoA to two molecules of acetyl-CoA, corresponds to the hydroxypropionate-hydroxybutyrate cycle.

## Phosphate acetyltransferase-acetate kinase pathway, acetyl-CoA => acetate (module M00579, complete in this genome)
1. Acetyl-CoA <=> Acetyl phosphate. Acetyl-CoA + Orthophosphate <=> CoA + Acetyl phosphate (R00230, EC 2.3.1.8). Catalysed by phosphate acetyltransferase: H8F01_02885.
2. Acetyl phosphate <=> Acetate. ATP + Acetate <=> ADP + Acetyl phosphate (R00315, EC 2.7.2.1). Catalysed by acetate kinase: H8F01_02890.

## Reductive citrate cycle (Arnon-Buchanan cycle) (module M00173, partly present)
1. Acetyl-CoA => Pyruvate. Reaction R01196 or R10866. No gene is listed for this step.
2. Pyruvate => Phosphoenolpyruvate. ATP + Pyruvate + H2O <=> AMP + Phosphoenolpyruvate + Orthophosphate (R00199, EC 2.7.9.2). Catalysed by pyruvate, water dikinase: ppsA (H8F01_21630).
3. Phosphoenolpyruvate => Oxaloacetate. Orthophosphate + Oxaloacetate <=> H2O + Phosphoenolpyruvate + CO2 (R00345, EC 4.1.1.31). Catalysed by phosphoenolpyruvate carboxylase: ppc (H8F01_13010).
4. Oxaloacetate => (S)-Malate. (S)-Malate + NAD+ <=> Oxaloacetate + NADH + H+ (R00342, EC 1.1.1.37). Catalysed by malate dehydrogenase: H8F01_02250.
5. (S)-Malate <=> Fumarate. (S)-Malate <=> Fumarate + H2O (R01082, EC 4.2.1.2). Catalysed by fumarate hydratase, class I: H8F01_14040; fumarate hydratase, class II: H8F01_17830.
6. Fumarate <=> Succinate. Quinone + Succinate <=> Hydroquinone + Fumarate (R02164, EC 1.3.5.1). Catalysed by succinate dehydrogenase flavoprotein subunit: H8F01_17335; succinate dehydrogenase iron-sulfur subunit: H8F01_17340; succinate dehydrogenase cytochrome b subunit: sdhC (H8F01_17325); succinate dehydrogenase membrane anchor subunit: sdhD (H8F01_17330).
7. Succinate => Succinyl-CoA. ATP + Succinate + CoA <=> ADP + Orthophosphate + Succinyl-CoA (R00405, EC 6.2.1.5). Catalysed by succinyl-CoA synthetase alpha subunit: sucD (H8F01_13580); succinyl-CoA synthetase beta subunit: sucC (H8F01_13575).
8. Succinyl-CoA => 2-Oxoglutarate. Reaction R01197. No gene is listed for this step.
9. 2-Oxoglutarate => Isocitrate. Isocitrate + NADP+ <=> 2-Oxoglutarate + CO2 + NADPH + H+ (R00267, EC 1.1.1.42). Catalysed by isocitrate dehydrogenase: H8F01_11290.
10. Isocitrate => cis-Aconitate. Isocitrate <=> cis-Aconitate + H2O (R01900, EC 4.2.1.3). Catalysed by aconitate hydratase: acnA (H8F01_18480); aconitate hydratase 2 / 2-methylisocitrate dehydratase: H8F01_18485.
11. cis-Aconitate => Citrate. Citrate <=> cis-Aconitate + H2O (R01325, EC 4.2.1.3). Catalysed by aconitate hydratase: acnA; aconitate hydratase 2 / 2-methylisocitrate dehydratase: H8F01_18485.
12. Citrate => (3S)-Citryl-CoA. Reaction R01322. No gene is listed for this step.
13. (3S)-Citryl-CoA => Oxaloacetate + Acetyl-CoA. Reaction R00354. No gene is listed for this step.

## Further reactions
- Acetyl-CoA => Malonyl-CoA. ATP + Acetyl-CoA + HCO3- <=> ADP + Orthophosphate + Malonyl-CoA (R00742, EC 6.4.1.2). Catalysed by acetyl-CoA carboxylase, biotin carboxylase subunit: accC (H8F01_07610); acetyl-CoA carboxylase carboxyl transferase subunit alpha: H8F01_04625; acetyl-CoA carboxylase carboxyl transferase subunit beta: H8F01_01670; acetyl-CoA carboxylase biotin carboxyl carrier protein: H8F01_07605.
- Acetoacetyl-CoA => Acetyl-CoA. 2 Acetyl-CoA <=> CoA + Acetoacetyl-CoA (R00238, EC 2.3.1.9). Catalysed by acetyl-CoA C-acetyltransferase: H8F01_10475, H8F01_16310, H8F01_19185.
- 10-Formyltetrahydrofolate => 5,10-Methenyltetrahydrofolate. 5,10-Methenyltetrahydrofolate + H2O <=> 10-Formyltetrahydrofolate + H+ (R01655, EC 3.5.4.9). Catalysed by methylenetetrahydrofolate dehydrogenase (NADP+) / methenyltetrahydrofolate cyclohydrolase: folD (H8F01_19105).
- 5,10-Methenyltetrahydrofolate => 5,10-Methylenetetrahydrofolate. 5,10-Methylenetetrahydrofolate + NADP+ <=> 5,10-Methenyltetrahydrofolate + NADPH (R01220, EC 1.5.1.5). Catalysed by methylenetetrahydrofolate dehydrogenase (NADP+) / methenyltetrahydrofolate cyclohydrolase: folD.
- 5,10-Methylenetetrahydrofolate => 5-Methyltetrahydrofolate. 5-Methyltetrahydrofolate + NAD+ <=> 5,10-Methylenetetrahydrofolate + NADH + H+ (R07168, EC 1.5.1.54). Catalysed by methylenetetrahydrofolate reductase (NADH): metF (H8F01_12945).
- Acetate => Acetyl-CoA. ATP + Acetate + CoA <=> AMP + Diphosphate + Acetyl-CoA (R00235, EC 6.2.1.1). Catalysed by acetyl-CoA synthetase: acs (H8F01_10060).

## Modules complete in this genome
- Phosphate acetyltransferase-acetate kinase pathway, acetyl-CoA => acetate (M00579)
